Organism: Desulfovibrio legallii. Proteins placed by automatic annotation (unreviewed entries).

Sub-pathway: (R)-pantoate from 3-methyl-2-oxobutanoate
Step 1 of 2: 3-methyl-2-oxobutanoate hydroxymethyltransferase (EC 2.1.2.11). Genes: panB (SAMN05192586_10768, A0A1G7LX89), panB (EB812_08900, A0A6H3F7Y8)
  (6R)-5,10-methylene-5,6,7,8-tetrahydrofolate + 3-methyl-2-oxobutanoate + H2O = 2-dehydropantoate + (6S)-5,6,7,8-tetrahydrofolate [RHEA:11824]

Sub-pathway: beta-alanine from L-aspartate
Step 1 of 1: aspartate 1-decarboxylase (EC 4.1.1.11). Genes: panD (SAMN05192586_10474, A0A1G7KEC1), panD (EB812_07370, A0A6H3FE34)
  L-aspartate + H(+) = beta-alanine + CO2 [RHEA:19497]

Sub-pathway: (R)-pantothenate from (R)-pantoate and beta-alanine
Step 1 of 1: pantoate--beta-alanine ligase (AMP-forming) (EC 6.3.2.1). Genes: panC (SAMN05192586_11455, A0A1G7P6K5), panC (EB812_07740, A0A6H3FAV3)
  (R)-pantoate + beta-alanine + ATP = (R)-pantothenate + AMP + diphosphate + H(+) [RHEA:10912]

Pathway: (R)-pantothenate biosynthesis (cofactor biosynthesis) in Desulfovibrio legallii.
